Clusters of the STRING functional association network
Organism: Staphylococcus aureus subsp. aureus NCTC 8325

Mixed, incl. LytTr DNA-binding domain, and FtsX-like permease family: hrtA, hrtB, hssR, hssS, ABD31653.1, ABD31654.1
Molecular transducer activity, and DoxX family: walR, walK, ABD29211.1, ABD29212.1, ABD29213.1, saeS, saeR, ABD29849.1, arlS, arlR, ABD30867.1, ABD30868.1, ABD32057.1
HAMP domain, and DoxX family: saeS, saeR, ABD29849.1, arlS, arlR
Mixed, incl. tRNA wobble uridine modification, and RNA 5-end processing: ABD30977.1, ABD30982.1, ABD32032.1, rsmG, mnmG, mnmE, rnpA
Mixed, incl. PAS domain, and Regulation of single-species biofilm formation: walR, walK, ABD29211.1, ABD29212.1, ABD29213.1
Mixed, incl. Chromosome partition, and Chromosome condensation: smc, srrB, srrA, ABD30666.1, scpB, scpA, ABD30669.1
Mixed, incl. Helix_turn_helix, Lux Regulon, and Signal transduction histidine kinase, subgroup 3, dimerisation and phosphoacceptor domain: ABD30407.1, ABD30408.1, ABD30409.1, ABD30410.1, ABD30411.1, ABD30412.1, vraR, ABD31149.1, ABD31150.1, ABD31151.1, ABD31153.1, ABD32062.1
Mixed, incl. ABC-2 transporter, and Cardiolipin synthase: ABD30407.1, ABD30408.1, ABD30409.1, ABD30410.1, ABD30411.1, ABD30412.1
Mixed, incl. Aromatic acid exporter family member 1, and Helix_turn_helix, Lux Regulon: vraR, ABD31149.1, ABD31150.1, ABD31151.1, ABD31153.1
Mixed, incl. YxeA-like superfamily, and ABC transporter, lipoprotein release, LolD-like: ABD29456.1, ABD29457.1, ABD30092.1, ABD30093.1, ABD30094.1, ABD30095.1, ABD32041.1
Mixed, incl. P-type potassium transmembrane transporter activity, and Bacterial PH domain: acpP, ABD31330.1, ABD31331.1, ABD31332.1, rsbW, rsbV, ABD31335.1, ABD31336.1, mazF, mazE, acpS, ABD31341.1, ABD31342.1, ABD31343.1, kdpC, kdpB, kdpA, ABD31347.1, kdpD, kdpE, ABD32065.1
Mixed, incl. P-type potassium transmembrane transporter activity, and Bacterial PH domain: acpP, mazF, mazE, acpS, ABD31341.1, ABD31342.1, ABD31343.1, kdpC, kdpB, kdpA, ABD31347.1, kdpD, kdpE
Bacterial PH domain, and Toxin-antitoxin system: mazF, mazE, ABD31341.1, ABD31342.1, ABD31343.1
P-type potassium transmembrane transporter activity, and Protein autophosphorylation: kdpC, kdpB, kdpA, ABD31347.1, kdpD, kdpE
Mixed, incl. Sigma-70, region 4, and PPM-type phosphatase-like domain: ABD31332.1, rsbW, rsbV, ABD31335.1, ABD31336.1
Mixed, incl. Metal ion transmembrane transporter activity, and Cationic antimicrobial peptide (CAMP) resistance: ABD29314.1, ABD29323.1, ABD29360.1, ABD29361.1, hptR, hptS, ABD29364.1, ABD29427.1, ABD29483.1, mepA, ABD29485.1, ABD29490.1, ABD29491.1, ABD29492.1, ABD29493.1, ABD29494.1, ABD29495.1, ABD29850.1, ABD29963.1, ABD29964.1, ABD31193.1, ABD31215.1, ABD31485.1, ABD31541.1, ABD31543.1, ABD31666.1, ABD31667.1, ABD31668.1, ABD31712.1, ABD31737.1, ABD31738.1, ABD31862.1, ABD31863.1, ABD31864.1, ABD31865.1, ABD31866.1, ABD31951.1, ABD31960.1, ABD32029.1
Mixed, incl. Metal ion transmembrane transporter activity, and Homeobox-like domain superfamily: ABD29314.1, ABD29323.1, ABD29360.1, ABD29361.1, hptR, hptS, ABD29364.1, ABD29427.1, ABD29483.1, mepA, ABD29485.1, ABD29490.1, ABD29491.1, ABD29492.1, ABD29493.1, ABD29494.1, ABD29495.1, ABD29850.1, ABD29963.1, ABD29964.1, ABD31193.1, ABD31215.1, ABD31485.1, ABD31666.1, ABD31667.1, ABD31668.1, ABD31712.1, ABD31737.1, ABD31738.1, ABD31866.1, ABD31951.1, ABD31960.1, ABD32029.1
Mixed, incl. Helix_turn_helix multiple antibiotic resistance protein, and DNA-binding HTH domain, TetR-type: hptR, hptS, ABD29364.1, ABD29427.1, ABD29483.1, mepA, ABD29485.1, ABD29850.1, ABD29963.1, ABD29964.1, ABD31485.1, ABD31666.1, ABD31667.1, ABD31668.1, ABD31866.1, ABD31951.1, ABD32029.1
Mixed, incl. DNA-binding HTH domain, TetR-type, and CorA, cytoplasmic domain: ABD31666.1, ABD31667.1, ABD31668.1, ABD31866.1, ABD31951.1, ABD32029.1
Mixed, incl. RF-1 domain, and Telomere recombination: ABD31382.1, ABD31383.1, ABD31386.1, ABD31388.1, prmC, prfA
Mixed, incl. Haloacid dehalogenase-like hydrolase, and Signal: ABD29427.1, ABD29850.1, ABD29963.1, ABD29964.1, ABD31485.1
Mixed, incl. Cation efflux family, and Cationic antimicrobial peptide (CAMP) resistance: ABD29314.1, ABD29323.1, ABD29490.1, ABD29491.1, ABD29492.1, ABD29493.1, ABD29494.1, ABD29495.1, ABD31215.1, ABD31712.1, ABD31737.1, ABD31738.1, ABD31960.1
Mixed, incl. Protein acylation, and Iron ion transmembrane transport: ABD29490.1, ABD29491.1, ABD29492.1, ABD29493.1, ABD29494.1, ABD29495.1
Mixed, incl. Regulation of pH, and PepSY domain: ABD29323.1, ABD31215.1, ABD31737.1, ABD31738.1, ABD31960.1
MMPL family, and Iron ion transmembrane transport: ABD31541.1, ABD31862.1, ABD31863.1, ABD31864.1, ABD31865.1
Mixed, incl. Iron ion transport, and Periplasmic binding protein: ABD29255.1, ABD29256.1, ABD29257.1, sbnA, sbnB, sbnC, sbnD, sbnE, sbnF, ABD29264.1, sbnH, sbnI, isdI, ABD29312.1, ABD29736.1, ABD29737.1, ABD29738.1, ABD29739.1, ABD29740.1, ABD29741.1, ABD29742.1, ABD29743.1, ABD29744.1, ABD29745.1, ABD29747.1, ABD29748.1, ABD29750.1, ABD29751.1, ABD29752.1, ABD29753.1, ABD29754.1, ABD29755.1, ABD29756.1, ABD29757.1, ABD29786.1, ABD29787.1, ABD29788.1, ABD29878.1, ABD29879.1, ABD29880.1, ABD29881.1, ABD29882.1, ABD30101.1, isdC, ABD30199.1, isdE, isdF, ABD30202.1, srtB, isdG, ABD30205.1, ABD30909.1, isdH, ABD30911.1, ABD31286.1, ABD31451.1, ABD31452.1, ABD31453.1, ABD31454.1, ABD31567.1
Mixed, incl. Iron ion transport, and Siderophore metabolic process: ABD29255.1, ABD29256.1, ABD29257.1, sbnA, sbnB, sbnC, sbnD, sbnE, sbnF, ABD29264.1, sbnH, sbnI, isdI, ABD29312.1, ABD29786.1, ABD29787.1, ABD29788.1, ABD29878.1, ABD29879.1, ABD29880.1, ABD29881.1, ABD29882.1, ABD30101.1, isdC, ABD30199.1, isdE, isdF, ABD30202.1, srtB, isdG, ABD30205.1, ABD31286.1, ABD31451.1, ABD31452.1, ABD31453.1, ABD31567.1
Iron ion transport, and Periplasmic binding protein: ABD29255.1, ABD29256.1, ABD29257.1, isdI, ABD29312.1, ABD29786.1, ABD29787.1, ABD29788.1, ABD29878.1, ABD29879.1, ABD29880.1, ABD29881.1, ABD29882.1, ABD30101.1, isdC, ABD30199.1, isdE, isdF, ABD30202.1, srtB, isdG, ABD30205.1, ABD31286.1, ABD31451.1, ABD31452.1, ABD31453.1, ABD31567.1
Siderophore-dependent iron import into cell, and Periplasmic binding protein: ABD29255.1, ABD29256.1, ABD29257.1, ABD29786.1, ABD29787.1, ABD29788.1, ABD29878.1, ABD29879.1, ABD29880.1, ABD29881.1, ABD29882.1, ABD30101.1, ABD31286.1, ABD31451.1, ABD31452.1, ABD31453.1, ABD31567.1
Siderophore-dependent iron import into cell, and Periplasmic binding protein: ABD29255.1, ABD29256.1, ABD29257.1, ABD29786.1, ABD29787.1, ABD29788.1, ABD31286.1, ABD31451.1, ABD31452.1, ABD31453.1, ABD31567.1
FecCD transport family, and Periplasmic binding protein: ABD29786.1, ABD29787.1, ABD29788.1, ABD31286.1, ABD31567.1
FecCD transport family, and Periplasmic binding protein: ABD29879.1, ABD29880.1, ABD29881.1, ABD29882.1, ABD30101.1
Heme transport, and Iron import into cell: isdC, ABD30199.1, isdE, isdF, ABD30202.1, srtB, isdG
Siderophore metabolic process: sbnA, sbnB, sbnC, sbnE, sbnF, sbnH, sbnI
Mixed, incl. Tandem five-TM protein, and Serine aminopeptidase, S33: ABD29736.1, ABD29737.1, ABD29738.1, ABD29739.1, ABD29740.1, ABD29741.1, ABD29742.1, ABD29743.1, ABD29744.1, ABD29745.1, ABD29747.1, ABD29748.1, ABD29750.1, ABD29751.1, ABD29752.1, ABD29753.1, ABD29754.1, ABD29755.1, ABD29756.1, ABD29757.1
Mixed, incl. Serine aminopeptidase, S33, and Calycin: ABD29743.1, ABD29744.1, ABD29745.1, ABD29748.1, ABD29751.1, ABD29752.1, ABD29753.1, ABD29754.1, ABD29755.1, ABD29756.1, ABD29757.1
Mixed, incl. Chlorocyclohexane and chlorobenzene degradation, and Serine aminopeptidase, S33: ABD29751.1, ABD29752.1, ABD29753.1, ABD29754.1, ABD29755.1, ABD29756.1
Mixed, incl. C-methyltransferase activity, and TM2 domain: ABD30288.1, def-2, fmt, ABD30291.1, rlmN, ABD30293.1, ABD30294.1, rsgA, ABD30297.1, ABD30538.1
Tandem five-TM protein: ABD29736.1, ABD29737.1, ABD29738.1, ABD29739.1, ABD29740.1
C-methyltransferase activity, and PASTA domain: fmt, ABD30291.1, rlmN, ABD30293.1, ABD30294.1
